Organism: Helianthus annuus
Source: MapMan bin assignment (PLAZA 5.0)

Genes assigned to this bin (3):
- HanXRQChr14g0452881
- HanXRQChr12g0355061
- HanXRQChr15g0492541

MapMan bin: Chromatin organisation > post-translational histone modification > histone acetylation > NuA4 histone acetyltransferase complex > helicase component RVB
Identifier: 12.3.1.1.4
Parent bin: Chromatin organisation > post-translational histone modification > histone acetylation > NuA4 histone acetyltransferase complex
